# Long-term depression - Balaenoptera acutorostrata scammoni (minke whale)
KEGG pathway bacu04730
Organism: Balaenoptera acutorostrata scammoni (minke whale) (Eukaryotes > Animals > Mammals > Artiodactyla)
Derived from the reference map by orthology, which does not show that the pathway is active here.
Class: Organismal Systems > Nervous system

Interactions and regulation (reference wiring, genes placed by orthology):
  NOS1 is linked to GUCY1A2 group (GUCY1A2, GUCY1A1, GUCY1B1, 103020943 [GUCY1B]) and HRAS/KRAS/NRAS via Nitric oxide.
  HRAS/KRAS/NRAS activates BRAF/RAF1/ARAF.
  BRAF/RAF1/ARAF activates MAP2K1/MAP2K2.
  MAP2K1/MAP2K2 activates MAPK1/MAPK3.
  MAPK1/MAPK3 activates PLA2G4B group (PLA2G4B, PLA2G4F, PLA2G4D, PLA2G4E, PLA2G4A).
  PLA2G4B group is linked to PRKCA/PRKCB/PRKCG via Arachidonate.
  PRKCA/PRKCB/PRKCG is linked to CACNA1A via Calcium cation.
  CACNA1A is linked to Calcium cation via PRKCA/PRKCB/PRKCG.
  GUCY1A2 group is linked to PRKG1/PRKG2 via 3',5'-Cyclic GMP.
  PRKG1/PRKG2 activates PPP1R17.
  PPP1R17 inhibits PPP2R1A group (PPP2R1A, PPP2R1B, PPP2CB, PPP2CA, 103019215 [PPP2C], LOC130708415).
  PPP2R1A group inhibits MAP2K1/MAP2K2, MAPK1/MAPK3 and PRKCA/PRKCB/PRKCG.
  GRID2 is linked to L-Glutamate (relation type not given).
  GNA12 group (GNA12, GNAO1, GNAZ, GNAI3, GNAI2, GNAI1, GNAS, GNA13, 103004158 [GNAS]) activates PLA2G4B group.
  GNAQ/GNA11 activates PLCB4 group (PLCB4, PLCB3, PLCB2, PLCB1).
  PLCB4 group is linked to PRKCA/PRKCB/PRKCG via Diacylglycerol.
  PLCB4 group is linked to ITPR1/ITPR2/ITPR3 via D-myo-Inositol 1,4,5-trisphosphate.
  GRIA1/GRIA2/GRIA3 is linked to L-Glutamate (relation type not given).
  GRIA1/GRIA2/GRIA3 activates LYN.
  LYN activates PRKCA/PRKCB/PRKCG.
  RYR1 is linked to Calcium cation and CACNA1A via PRKCA/PRKCB/PRKCG.
  CRH activates CRHR1.
  CRHR1 activates GNA12 group.
  IGF1 activates IGF1R.
  IGF1R activates GNA12 group.

Genes:
  PRKCA (103004532): protein kinase C alpha [K02677; EC 2.7.11.13]
  HRAS (103006545): HRas proto-oncogene, GTPase [K02833]
  PPP2R1A (103017366): serine/threonine-protein phosphatase 2A 65 kDa regulatory subunit A alpha isoform-like [K03456]
  PPP2R1B (103019457): protein phosphatase 2 scaffold subunit Abeta [K03456]
  CACNA1A (103007483): calcium voltage-gated channel subunit alpha1 A [K04344]
  GNA12 (103009974): G protein subunit alpha 12 [K04346]
  BRAF (103002372): B-Raf proto-oncogene, serine/threonine kinase [K04365; EC 2.7.11.1]
  RAF1 (103014337): Raf-1 proto-oncogene, serine/threonine kinase [K04366; EC 2.7.11.1]
  MAP2K1 (103017381): mitogen-activated protein kinase kinase 1 [K04368; EC 2.7.12.2]
  MAP2K2 (103018627): mitogen-activated protein kinase kinase 2 [K04369; EC 2.7.12.2]
  MAPK1 (102999619): mitogen-activated protein kinase 1 [K04371; EC 2.7.11.24]
  MAPK3 (103002590): mitogen-activated protein kinase 3 [K04371; EC 2.7.11.24]
  PPP2CB (103000342): protein phosphatase 2 catalytic subunit beta [K04382; EC 3.1.3.16]
  PPP2CA (103018989): protein phosphatase 2 catalytic subunit alpha [K04382; EC 3.1.3.16]
  103019215: serine/threonine-protein phosphatase 2A catalytic subunit alpha isoform-like [K04382; EC 3.1.3.16]
  LOC130708415 (130708415): serine/threonine-protein phosphatase 2A catalytic subunit [K04382; EC 3.1.3.16]
  GNAO1 (103011674): G protein subunit alpha o1 [K04534]
  GNAZ (103009880): guanine nucleotide-binding protein G(z) subunit alpha [K04535]
  CRHR1 (103013802): corticotropin releasing hormone receptor 1 [K04578]
  GNAI3 (103008589): G protein subunit alpha i3 [K04630]
  GNAI2 (103010531): G protein subunit alpha i2 [K04630]
  GNAI1 (103017385): G protein subunit alpha i1 [K04630]
  103004158: neuroendocrine secretory protein 55-like [K04632]
  GNAS (103004432): GNAS complex locus [K04632]
  GNAQ (103018216): G protein subunit alpha q [K04634]
  GNA11 (103000262): G protein subunit alpha 11 [K04635]
  GNA13 (103007094): G protein subunit alpha 13 [K04639]
  ITPR1 (103010644): inositol 1,4,5-trisphosphate receptor type 1 [K04958]
  ITPR2 (103018280): inositol 1,4,5-trisphosphate receptor type 2 [K04959]
  ITPR3 (102999302): inositol 1,4,5-trisphosphate receptor type 3 [K04960]
  RYR1 (103007765): ryanodine receptor 1 [K04961]
  IGF1R (103015537): insulin like growth factor 1 receptor [K05087; EC 2.7.10.1]
  GRIA1 (103002398): glutamate ionotropic receptor AMPA type subunit 1 [K05197]
  GRIA2 (103017187): glutamate ionotropic receptor AMPA type subunit 2 [K05198]
  GRIA3 (103003674): glutamate receptor 3 [K05199]
  GRID2 (102997703): glutamate ionotropic receptor delta type subunit 2 [K05207]
  CRH (103001590): corticotropin releasing hormone [K05256]
  IGF1 (103014780): insulin like growth factor 1 [K05459]
  LYN (103001606): LYN proto-oncogene, Src family tyrosine kinase [K05854; EC 2.7.10.2]
  PLCB4 (102997432): phospholipase C beta 4 [K05858; EC 3.1.4.11]
  PLCB3 (103006361): phospholipase C beta 3 [K05858; EC 3.1.4.11]
  PLCB2 (103007077): phospholipase C beta 2 [K05858; EC 3.1.4.11]
  PLCB1 (103020805): phospholipase C beta 1 [K05858; EC 3.1.4.11]
  PRKG1 (103012801): protein kinase, cGMP-dependent, type I [K07376; EC 2.7.11.12]
  KRAS (103015457): KRAS proto-oncogene, GTPase [K07827]
  NRAS (103004931): neuroblastoma RAS viral oncogene homolog [K07828]
  PPP1R17 (103016404): protein phosphatase 1 regulatory subunit 17 [K08067]
  ARAF (103020975): A-Raf proto-oncogene, serine/threonine kinase [K08845; EC 2.7.11.1]
  GUCY1A2 (103007177): guanylate cyclase 1, soluble, alpha 2 [K12318; EC 4.6.1.2]
  GUCY1A1 (103020991): guanylate cyclase soluble subunit alpha-1-like [K12318; EC 4.6.1.2]
  GUCY1B1 (103020709): guanylate cyclase 1 soluble subunit beta [K12319; EC 4.6.1.2]
  103020943: guanylate cyclase soluble subunit beta-2-like [K12319; EC 4.6.1.2]
  NOS1 (103008209): nitric oxide synthase 1 [K13240; EC 1.14.13.39]
  PLA2G4B (102999275): phospholipase A2 group IVB [K16342; EC 3.1.1.4]
  PLA2G4F (103008898): phospholipase A2 group IVF [K16342; EC 3.1.1.4]
  PLA2G4D (103009192): phospholipase A2 group IVD [K16342; EC 3.1.1.4]
  PLA2G4E (103012091): cytosolic phospholipase A2 epsilon-like [K16342; EC 3.1.1.4]
  PLA2G4A (103012675): cytosolic phospholipase A2-like [K16342; EC 3.1.1.4]
  PRKG2 (103013933): protein kinase, cGMP-dependent, type II [K19477; EC 2.7.11.12]
  PRKCB (103012542): protein kinase C beta [K19662; EC 2.7.11.13]
  PRKCG (103017540): protein kinase C gamma [K19663; EC 2.7.11.13]
